Organism: Glycine max
Source: MapMan bin assignment (PLAZA 5.0)

Genes assigned to this bin (2):
- LOC100791616 (crooked neck-like protein 1)
- LOC100811745 (crooked neck-like protein 1)

MapMan bin: RNA processing > pre-mRNA splicing > spliceosome-associated non-snRNP MOS4-associated complex (MAC) > associated components > component CRN/MAC10
Identifier: 16.2.5.2.6
Parent bin: RNA processing > pre-mRNA splicing > spliceosome-associated non-snRNP MOS4-associated complex (MAC) > associated components
